Pectin degradation in Candidatus Enterococcus wittei

Class: Glycan metabolism. Proteins placed by automatic annotation (unreviewed entries).

Sub-pathway: 2-dehydro-3-deoxy-D-gluconate from pectin
Step 4 of 5: 5-dehydro-4-deoxy-D-glucuronate isomerase (EC 5.3.1.17). Genes: kduI (A5844_001156, A0A242K0N4)
  5-dehydro-4-deoxy-D-glucuronate = 3-deoxy-D-glycero-2,5-hexodiulosonate [RHEA:23896]
